Cereibacter sphaeroides 2.4.1

Carbohydrate-active enzymes of this genome, by CAZy family (locus or protein name [GenBank protein]).
Taxonomy ID: 1063
Lineage: cellular organisms; Bacteria; Pseudomonadati; Pseudomonadota; Alphaproteobacteria; Rhodobacterales; Paracoccaceae; Cereibacter
Glycoside Hydrolases (GH) in 22 proteins; GlycosylTransferases (GT) in 29 proteins; Carbohydrate Esterases (CE) in 2 proteins; Carbohydrate-Binding Modules (CBM) in 3 proteins

GH1 (1): GQY06_07650 [QHA13357.1]
GH13 (3): GQY06_15565 [QHA14478.1]; GQY06_13335 [QHA14173.1]; GQY06_05405 [QHA13042.1]
GH16 (2): GQY06_05930 [QHA14546.1]; GQY06_11110 [QHA13862.1]
GH23 (5): GQY06_13045 [QHA14127.1]; GQY06_01945 [QHA12553.1]; GQY06_02550 [QHA12641.1]; GQY06_02960 [QHA12699.1]; GQY06_11835 [QHA13959.1]
GH25 (1): GQY06_18845 [QHA15051.1]
GH26 (1): GQY06_09240 [QHA13585.1]
GH77 (1): GQY06_05430 (MalQ) [QHA13045.1]
GH103 (2): GQY06_17155 [QHA14805.1]; GQY06_03880 [QHA12833.1]
GH186 (1): GQY06_16945 [QHA14771.1]
GHnc (2): GQY06_22145 [QHA15528.1]; GQY06_08790 [QHA13529.1]
GT2 (8): GQY06_20520 [QHA15313.1]; GQY06_05995 [QHA13129.1]; GQY06_02355 [QHA12612.1]; GQY06_03820 [QHA12824.1]; GQY06_09075 (MdoH) [QHA13565.1]; GQY06_05990 [QHA13128.1]; GQY06_05940 [QHA13121.1]; GQY06_00615 [QHA12337.1]
GT4 (7): GQY06_19740 [QHA15177.1]; GQY06_15580 [QHA14481.1]; GQY06_17730 [QHA14890.1]; GQY06_21675 [QHA15462.1]; GQY06_14280 [QHA14305.1]; GQY06_11135 [QHA13866.1]; GQY06_12095 [QHA13999.1]
GT5 (1): GQY06_07705 (GlgA) [QHA13366.1]
GT8 (2): GQY06_06015 [QHA13133.1]; GQY06_00500 [QHA12319.1]
GT28 (1): GQY06_03605 [QHA12793.1]
GT35 (1): GQY06_07715 (GlgP) [QHA13368.1]
GT41 (1): GQY06_21740 [QHA15471.1]
GT51 (2): GQY06_15475 (PbpC) [QHA14469.1]; GQY06_08195 [QHA13437.1]
GT119 (2): GQY06_04755 (RodA) [QHA12956.1]; GQY06_03600 (FtsW) [QHA12792.1]
GTnc (4): GQY06_18505 [QHA14999.1]; GQY06_15585 [QHA14482.1]; GQY06_18525 [QHA15002.1]; GQY06_06935 [QHA13260.1]
CE4 (1): GQY06_00700 (PuuE) [QHA12351.1]
CE11 (1): GQY06_03645 [QHA12799.1]
CBM48+GH13 (3): GQY06_05420 (GlgX) [QHA13043.1]; GQY06_05425 (TreZ) [QHA13044.1]; GQY06_04220 (GlgX) [QHA12874.1]